Saccharomyces_eubayanus (Yeast-Species-GEMs, models): Tyrosine metabolism
Organism: Saccharomyces eubayanus
33 reactions and 18 genes.

reaction | equation | compartment | EC | gene rule | PMID
r_0165: mitochondrial alcohol dehydrogenase | acetaldehyde + H+ + NADH → ethanol + NAD | mitochondrion | 1.1.1.1 | A0A0L8RHR5_SACEU or A0A0L8RHR5_SACEU or A0A0L8RMS4_SACEU or A0A0L8RDA2_SACEU or A0A0L8RKY0_SACEU | -
r_0166: aldehyde dehydrogenase (2-methylbutanol, NAD) | 2-methylbutanal + H+ + NADH → 2-methylbutanol + NAD | cytoplasm | 1.1.1.-, 1.1.1.1, 1.1.1.284 | A0A0L8RHR5_SACEU or A0A0L8RL32_SACEU or A0A0L8RHR5_SACEU or A0A0L8RMS4_SACEU or A0A0L8RDA2_SACEU | -
r_0167: aldehyde dehydrogenase (2-methylbutanol, NAD) | 2-methylbutanal + H+ + NADH → 2-methylbutanol + NAD | mitochondrion | 1.1.1.1 | A0A0L8RHR5_SACEU or A0A0L8RHR5_SACEU or A0A0L8RMS4_SACEU or A0A0L8RDA2_SACEU or A0A0L8RKY0_SACEU | -
r_0169: aldehyde dehydrogenase (2-phenylethanol, NAD) | H+ + NADH + phenylacetaldehyde → 2-phenylethanol + NAD | cytoplasm | 1.1.1.-, 1.1.1.1, 1.1.1.284 | A0A0L8RHR5_SACEU or A0A0L8RL32_SACEU or A0A0L8RHR5_SACEU or A0A0L8RMS4_SACEU or A0A0L8RDA2_SACEU | -
r_0170: aldehyde dehydrogenase (2-phenylethanol, NAD) | H+ + NADH + phenylacetaldehyde → 2-phenylethanol + NAD | mitochondrion | 1.1.1.1 | A0A0L8RHR5_SACEU or A0A0L8RHR5_SACEU or A0A0L8RMS4_SACEU or A0A0L8RDA2_SACEU or A0A0L8RKY0_SACEU | -
r_0172: aldehyde dehydrogenase (3-aminopropanal, NAD) | 3-aminopropanal + H2O + NAD → beta-alanine + 2 H+ + NADH | cytoplasm | 1.2.1.3 | A0A0L8RDC9_SACEU or A0A0L8RDI5_SACEU | -
r_0179: aldehyde dehydrogenase (isoamyl alcohol, NAD) | 3-methylbutanal + H+ + NADH → isoamylol + NAD | cytoplasm | 1.1.1.-, 1.1.1.1, 1.1.1.284 | A0A0L8RHR5_SACEU or A0A0L8RL32_SACEU or A0A0L8RHR5_SACEU or A0A0L8RMS4_SACEU or A0A0L8RDA2_SACEU | -
r_0180: aldehyde dehydrogenase (isoamyl alcohol, NAD) | 3-methylbutanal + H+ + NADH → isoamylol + NAD | mitochondrion | 1.1.1.1 | A0A0L8RHR5_SACEU or A0A0L8RHR5_SACEU or A0A0L8RMS4_SACEU or A0A0L8RDA2_SACEU or A0A0L8RKY0_SACEU | -
r_0182: aldehyde dehydrogenase (isobutyl alcohol, NAD) | H+ + isobutyraldehyde + NADH → isobutanol + NAD | cytoplasm | 1.1.1.-, 1.1.1.1, 1.1.1.284 | A0A0L8RHR5_SACEU or A0A0L8RL32_SACEU or A0A0L8RHR5_SACEU or A0A0L8RMS4_SACEU or A0A0L8RDA2_SACEU | -
r_0183: aldehyde dehydrogenase (isobutyl alcohol, NAD) | H+ + isobutyraldehyde + NADH → isobutanol + NAD | mitochondrion | 1.1.1.1 | A0A0L8RHR5_SACEU or A0A0L8RHR5_SACEU or A0A0L8RMS4_SACEU or A0A0L8RDA2_SACEU or A0A0L8RKY0_SACEU | -
r_0185: aldehyde dehydrogenase (phenylacetaldehyde, NAD) | H2O + NAD + phenylacetaldehyde → 2 H+ + NADH + phenylacetic acid | cytoplasm | 1.2.1.3 | A0A0L8RDI5_SACEU | -
r_0186: aldehyde dehydrogenase (tryptophol, NAD) | H+ + indol-3-ylacetaldehyde + NADH → NAD + tryptophol | cytoplasm | 1.1.1.-, 1.1.1.1, 1.1.1.284 | A0A0L8RHR5_SACEU or A0A0L8RL32_SACEU or A0A0L8RHR5_SACEU or A0A0L8RMS4_SACEU or A0A0L8RDA2_SACEU | -
r_0187: aldehyde dehydrogenase (tryptophol, NAD) | H+ + indol-3-ylacetaldehyde + NADH → NAD + tryptophol | mitochondrion | 1.1.1.1 | A0A0L8RHR5_SACEU or A0A0L8RHR5_SACEU or A0A0L8RMS4_SACEU or A0A0L8RDA2_SACEU or A0A0L8RKY0_SACEU | -
r_0443: formaldehyde dehydrogenase | formaldehyde + glutathione + NAD → H+ + NADH + S-formylglutathione | cytoplasm | 1.1.1.-, 1.1.1.1, 1.1.1.284 | A0A0L8RL32_SACEU | -
r_1023: succinate-semialdehyde dehydrogenase (NADP) | H2O + NADP(+) + succinic semialdehyde → 2 H+ + NADPH + succinate | cytoplasm | 1.2.1.16 | A0A0L8RMS0_SACEU | -
r_0018: 2-aminoadipate transaminase | 2-oxoadipic acid + L-glutamate ⇌ 2-oxoglutarate + L-2-aminoadipate | cytoplasm | 2.6.1.39, 2.6.1.57, 2.6.1.7 | A0A0L8RLT0_SACEU or A0A0L8RIQ0_SACEU or A0A0L8RGJ0_SACEU | -
r_0216: aspartate transaminase | 2-oxoglutarate + L-aspartate ⇌ L-glutamate + oxaloacetate | cytoplasm | 2.6.1.1 | A0A0L8REV9_SACEU or A0A0L8RFL6_SACEU | -
r_0538: histidinol-phosphate transaminase | 3-(imidazol-4-yl)-2-oxopropyl dihydrogen phosphate + L-glutamate → 2-oxoglutarate + L-histidinol phosphate | cytoplasm | 2.6.1.9 | A0A0L8RH64_SACEU | -
r_0681: L-erythro-4-hydroxyglutamate:2-oxoglutarate aminotransferase | 2-oxoglutarate + erythro-4-hydroxy-L-glutamic acid → 4-hydroxy-2-oxoglutarate + L-glutamate | cytoplasm | 2.6.1.1 | A0A0L8REV9_SACEU | -
r_0851: phenylalanine transaminase | 2-oxoglutarate + L-phenylalanine ⇌ keto-phenylpyruvate + L-glutamate | cytoplasm | 2.6.1.39, 2.6.1.57 | A0A0L8RIQ0_SACEU | -
r_2117: phenylalanine transaminase | L-phenylalanine + pyruvate ⇌ keto-phenylpyruvate + L-alanine | cytoplasm | 2.6.1.57, 2.6.1.7 | Saccharomyces_eubayanus@Seq_3768 | -
r_2118: tryptophan transaminase | keto-phenylpyruvate + L-tryptophan → indole-3-pyruvate + L-phenylalanine | cytoplasm | 2.6.1.57, 2.6.1.7 | Saccharomyces_eubayanus@Seq_3768 | -
r_2119: tyrosine transaminase | 3-(4-hydroxyphenyl)pyruvate + L-alanine ⇌ L-tyrosine + pyruvate | cytoplasm | 2.6.1.57, 2.6.1.7 | Saccharomyces_eubayanus@Seq_3768 | -
r_1063: tyrosine transaminase | 3-(4-hydroxyphenyl)pyruvate + L-glutamate ⇌ 2-oxoglutarate + L-tyrosine | cytoplasm | 2.6.1.39, 2.6.1.57 | A0A0L8RIQ0_SACEU | -
r_1056: tryptophan transaminase | 2-oxoglutarate + L-tryptophan → indole-3-pyruvate + L-glutamate | cytoplasm | 2.6.1.39, 2.6.1.57 | A0A0L8RIQ0_SACEU | -
r_0163: alcohol dehydrogenase (ethanol to acetaldehyde) | ethanol + NAD → acetaldehyde + H+ + NADH | cytoplasm | 1.1.1.1 | A0A0L8RHR5_SACEU or A0A0L8RHR5_SACEU or A0A0L8RMS4_SACEU or A0A0L8RDA2_SACEU | -
r_2115: alcohol dehydrogenase, (acetaldehyde to ethanol) | acetaldehyde + H+ + NADH → ethanol + NAD | cytoplasm | 1.1.1.1 | A0A0L8RHR5_SACEU or A0A0L8RHR5_SACEU or A0A0L8RMS4_SACEU or A0A0L8RDA2_SACEU | -
r_2116: acetaldehyde dehydrogenase | acetaldehyde + H2O + NAD → acetate + H+ + NADH | cytoplasm | 1.2.1.3 | A0A0L8RDI5_SACEU or A0A0L8R9Z8_SACEU or A0A0L8RBL6_SACEU or A0A0L8RDC9_SACEU or A0A0L8RKK9_SACEU | -
r_0217: aspartate transaminase | L-glutamate + oxaloacetate → 2-oxoglutarate + L-aspartate | mitochondrion | 2.6.1.1 | A0A0L8RFL6_SACEU | -
r_0682: L-erythro-4-hydroxyglutamate:2-oxoglutarate aminotransferase | 2-oxoglutarate + erythro-4-hydroxy-L-glutamic acid → 4-hydroxy-2-oxoglutarate + L-glutamate | mitochondrion | 2.6.1.1 | A0A0L8RFL6_SACEU | -
r_0218: aspartate transaminase | 2-oxoglutarate + L-aspartate ⇌ L-glutamate + oxaloacetate | peroxisome | 2.6.1.1 | A0A0L8REV9_SACEU | -
r_1065: tyrosine transaminase | 3-(4-hydroxyphenyl)pyruvate + L-glutamate → 2-oxoglutarate + L-tyrosine | peroxisome | 2.6.1.1 | A0A0L8REV9_SACEU | -
r_0683: L-erythro-4-hydroxyglutamate:2-oxoglutarate aminotransferase | 2-oxoglutarate + erythro-4-hydroxy-L-glutamic acid → 4-hydroxy-2-oxoglutarate + L-glutamate | peroxisome | 2.6.1.1 | A0A0L8REV9_SACEU | -

Genes: A0A0L8RLT0_SACEU, A0A0L8RIQ0_SACEU, A0A0L8RGJ0_SACEU, A0A0L8RHR5_SACEU, A0A0L8RMS4_SACEU, A0A0L8RDA2_SACEU, A0A0L8RKY0_SACEU, A0A0L8RL32_SACEU, A0A0L8RDC9_SACEU, A0A0L8RDI5_SACEU, A0A0L8REV9_SACEU, A0A0L8RFL6_SACEU, A0A0L8RH64_SACEU, A0A0L8RMS0_SACEU, A0A0L8R9Z8_SACEU, A0A0L8RBL6_SACEU, A0A0L8RKK9_SACEU, Saccharomyces_eubayanus@Seq_3768